Organism: Lonicera japonica
Source: MapMan bin assignment (PLAZA 5.0)

Genes assigned to this bin (1):
- Lj1A1182G81

MapMan bin: External stimuli response > temperature > sensing and signalling > temperature sensor protein (PHY-B)
Identifier: 26.4.1.2
Parent bin: External stimuli response > temperature > sensing and signalling
